Clusters of the STRING functional association network
Organism: Pan troglodytes

Mixed, incl. Epithelial sodium channel, and E3 ubiquitin-protein ligase, SMURF1 type: STOML3, SCNN1G, SCNN1B, ASIC4, SLC4A3, ASIC5, NDFIP1, WWP1, ITCH, ARRDC1, SCNN1D, NEDD4L, SCNN1A, WWP2, ASIC1, NEDD4, SGK1
Mixed, incl. Response to amiloride, and E3 ubiquitin-protein ligase, SMURF1 type: SCNN1G, SCNN1B, NDFIP1, WWP1, ITCH, ARRDC1, SCNN1D, NEDD4L, SCNN1A, WWP2, NEDD4, SGK1
E3 ubiquitin-protein ligase, SMURF1 type, and NEDD4/Bsd2: NDFIP1, WWP1, ITCH, ARRDC1, WWP2, NEDD4
Response to amiloride, and Positive regulation of caveolin-mediated endocytosis: SCNN1G, SCNN1B, SCNN1D, NEDD4L, SCNN1A, SGK1
TSC-22 / Dip / Bun, and Negative regulation of macroautophagy: NRBP1, TSC22D2, TSC22D4, TSC22D3, NRBP2
Mostly uncharacterized, incl. dsRNA-gated channel SID-1, and Late exocytosis, associated with Golgi transport: TMEM63A, OVOL1, TSC22D1, GRINA, ANGPTL2, ZNF157, PRSS8, PTGER3, SIDT1, DNPEP, IRF6
Radical SAM superfamily, and Met-10+ like-protein: TYW3, TRMT5, THG1L, TYW1B, CK820_G0049974
Mixed, incl. Late exocytosis, associated with Golgi transport , and Prostaglandin DP receptor: TMEM63A, TSC22D1, ANGPTL2, ZNF157, PRSS8, PTGER3
Mixed, incl. dsRNA-gated channel SID-1, and Ovo-like: OVOL1, GRINA, SIDT1, DNPEP, IRF6
Mixed, incl. Chloride ion homeostasis, and Tumour necrosis factor receptor superfamily member 19: CLCNKB, BSND, PLA2G4E, SLC12A3, PSKH1, WNK4, TMEM38A, OXSR1, SLC12A2, KLHL3, WNK3, TMEM52B, LOC453361, ANKRD23, SLC12A1, ENSPTRP00000061732, SLC12A4, RELL2, KCNJ1, RELT, AQP2, WNK1, UMOD, MIOX, CTXN3
Mixed, incl. Renal sodium ion absorption, and TRIC channel: CLCNKB, BSND, PLA2G4E, SLC12A3, WNK4, TMEM38A, KLHL3, WNK3, TMEM52B, LOC453361, ANKRD23, SLC12A1, ENSPTRP00000061732, KCNJ1, AQP2, WNK1, UMOD, MIOX
Serine/threonine-protein kinase OSR1/WNK, CCT domain, and Potassium transport channels: WNK4, KLHL3, WNK3, SLC12A1, KCNJ1, WNK1
Mixed, incl. TRIC channel, and Transmembrane 52: PLA2G4E, TMEM38A, TMEM52B, LOC453361, ANKRD23, MIOX
Mixed, incl. Tumour necrosis factor receptor superfamily member 19, and Solute carrier family 12: PSKH1, OXSR1, SLC12A2, SLC12A4, RELL2, RELT, CTXN3
Mixed, incl. Choline transporter-like, and Band 3 cytoplasmic domain: VWA5B1, DNALI1, SLC4A8, FA2H, CYB5D1, SLC26A11, ALPG, SERPINB9, SLC44A4, SLC4A2, ART3, SLC44A2, SLC26A9, CLBA1, SLC26A7, SLC12A8, TTC6, SLC44A1, SLC44A3, CD109, SLC4A10, LOC451101, CRIP2, CLMP
Mixed, incl. Band 3 cytoplasmic domain, and STAS domain: DNALI1, SLC4A8, FA2H, CYB5D1, SLC26A11, ALPG, SERPINB9, SLC4A2, ART3, SLC26A9, SLC26A7, SLC12A8, CD109, SLC4A10, LOC451101
Mixed, incl. Axonemal dynein light chain, and CA3 pyramidal cell dendrite: DNALI1, CYB5D1, ART3, CD109, SLC4A10, LOC451101
Mixed, incl. Pseudouridine synthase activity, and Endoplasmic reticulum vesicle transporter: PUSL1, TRIT1, TARBP1, PUS3, RPUSD2, RPUSD1, TRMU, ERGIC1, PUS7, PUS7L, ERGIC2, GTPBP3, ERGIC3, PUS7-2, RPUSD3, MTO1, ENSPTRP00000085065, ZNF37A, CDK5RAP1, GTPBP8
STAS domain, and Anion exchange protein: SLC26A11, SLC4A2, SLC26A9, SLC26A7, SLC12A8
Choline transporter-like, and Aftiphilin-like: SLC44A2, CLBA1, TTC6, SLC44A1, SLC44A3
Mixed, incl. Hippo signaling pathway - multiple species, and N-terminal RASSF family: DDI2, RASSF4, ANKRD1, NRIP3, YAP1, TEAD4, STK38L, RASSF3, RASSF9, LATS2, SAV1, PPP1R13B, TBC1D2B, WTIP, RASSF2, RBM12, LIMD1, FRYL, RASSF6, STK38, LATS1, CCN4, NDRG1, VGLL1, RASSF1, WWTR1, ZNF331, PAM, TBC1D30, RASSF5, NRDE2, AJUBA, GYPE1, MOB1B, MOB2, STK4, MOAP1, FRY, TAFA5, MOB1A, VGLL2, CK820_G0042370, ENSPTRP00000075388, NDRG2, TP53BP2, RASSF8, STK3, TEAD3, TEAD2, TEAD1, VGLL3, CCN2, VGLL4, RASSF10, RASSF7
Mixed, incl. Hippo signaling pathway - multiple species, and N-terminal RASSF family: RASSF4, ANKRD1, YAP1, TEAD4, RASSF3, RASSF9, LATS2, SAV1, PPP1R13B, WTIP, RASSF2, LIMD1, RASSF6, LATS1, VGLL1, RASSF1, WWTR1, PAM, RASSF5, AJUBA, GYPE1, MOB1B, STK4, MOAP1, MOB1A, VGLL2, CK820_G0042370, TP53BP2, RASSF8, STK3, TEAD3, TEAD2, TEAD1, VGLL3, CCN2, VGLL4, RASSF10, RASSF7
Hippo signaling pathway - multiple species, and Short repeats in human TONDU, fly vestigial and other proteins.: RASSF4, ANKRD1, YAP1, TEAD4, LATS2, SAV1, WTIP, RASSF2, LIMD1, LATS1, VGLL1, RASSF1, WWTR1, RASSF5, AJUBA, GYPE1, MOB1B, STK4, MOB1A, VGLL2, CK820_G0042370, STK3, TEAD3, TEAD2, TEAD1, VGLL3, CCN2, VGLL4
Pseudouridine synthase activity, and SpoU rRNA Methylase family: TARBP1, PUS3, RPUSD2, PUS7, PUS7-2, RPUSD3, GTPBP8
Hippo signaling pathway - multiple species: RASSF4, LATS2, SAV1, WTIP, RASSF2, LIMD1, LATS1, RASSF1, RASSF5, AJUBA, GYPE1, MOB1B, STK4, MOB1A, STK3
SARAH domain, and Inner cell mass cell fate commitment: RASSF4, LATS2, RASSF2, LATS1, RASSF1, RASSF5, MOB1B, STK4, MOB1A, STK3
Inner cell mass cell fate commitment, and Mst1 SARAH domain: LATS2, LATS1, MOB1B, MOB1A, STK3
Ajuba-like, and Glycophorin A: SAV1, WTIP, LIMD1, AJUBA, GYPE1
RUNX3 regulates YAP1-mediated transcription, and TDU repeat: YAP1, TEAD4, VGLL1, WWTR1, CK820_G0042370, TEAD3, TEAD2, TEAD1, VGLL3, VGLL4
TEA/ATTS domain, and TDU repeat: TEAD4, WWTR1, TEAD3, TEAD2, VGLL4
N-terminal RASSF family, and Apoptosis-stimulating of p53 protein 1/2: RASSF3, PPP1R13B, RASSF6, MOAP1, TP53BP2, RASSF8, RASSF10, RASSF7
Mixed, incl. Protein furry/Tao3/Mor2, and Aspartic peptidase, DDI1-type: DDI2, NRIP3, STK38L, TBC1D2B, RBM12, FRYL, STK38, CCN4, NDRG1, ZNF331, TBC1D30, NRDE2, MOB2, FRY, TAFA5, ENSPTRP00000075388, NDRG2
Mixed, incl. Protein furry/Tao3/Mor2, and Mob1/phocein family: STK38L, RBM12, FRYL, STK38, MOB2, FRY
Aspartic peptidase, DDI1-type, and Domain of unknown function (DUF4682): DDI2, NRIP3, TBC1D2B, TBC1D30, ENSPTRP00000075388
Ubiquitin-dependent protein catabolic process via the multivesicular body sorting pathway, and Abscission: STAM, VPS36, CHMP4A, ZFYVE19, CHMP1A, HGS, RHPN2, SPAST, STAMBP, CHMP3, PDCD6IP, PTPN23, CHMP2B, LEMD2, VTA1, VPS37A, CHMP7, CHMP4C, CHMP5, MVB12B, SPART, UBAP1, LOC104001982, UEVLD, UBAP1L, TSG101, BROX, LOC101057146, IST1, VPS37C, CHMP4B, CHMP2A, VPS4B, MVB12A, VPS37B, CK820_G0048024, ENSPTRP00000069712, ENSPTRP00000070037, ENSPTRP00000071392, VPS37D, ENSPTRP00000072458, LOC104003887, SNF8, STAM2, VPS28-2, VPS37D-2, MDP1, LOC100615317, CK820_G0038955, VPS25, VPS4A, VPS28, CK820_G0008602, USP37
Ubiquitin-dependent protein catabolic process via the multivesicular body sorting pathway, and BRO1 domain: STAM, VPS36, CHMP4A, ZFYVE19, CHMP1A, HGS, RHPN2, STAMBP, CHMP3, PDCD6IP, PTPN23, CHMP2B, VTA1, VPS37A, CHMP7, CHMP4C, CHMP5, MVB12B, UBAP1, LOC104001982, UEVLD, UBAP1L, TSG101, BROX, LOC101057146, VPS37C, CHMP4B, CHMP2A, VPS4B, MVB12A, VPS37B, CK820_G0048024, ENSPTRP00000069712, ENSPTRP00000070037, ENSPTRP00000071392, VPS37D, ENSPTRP00000072458, LOC104003887, SNF8, STAM2, VPS28-2, VPS37D-2, MDP1, CK820_G0038955, VPS25, VPS4A, VPS28, CK820_G0008602, USP37
Ubiquitin-dependent protein catabolic process via the multivesicular body sorting pathway: STAM, VPS36, CHMP4A, CHMP1A, HGS, STAMBP, CHMP3, PDCD6IP, PTPN23, CHMP2B, VTA1, VPS37A, CHMP7, CHMP4C, CHMP5, MVB12B, UBAP1, UEVLD, UBAP1L, TSG101, LOC101057146, VPS37C, CHMP4B, CHMP2A, VPS4B, MVB12A, VPS37B, CK820_G0048024, ENSPTRP00000070037, ENSPTRP00000071392, VPS37D, ENSPTRP00000072458, LOC104003887, SNF8, STAM2, VPS28-2, VPS37D-2, CK820_G0038955, VPS25, VPS4A, VPS28, CK820_G0008602
Ubiquitin-dependent protein catabolic process via the multivesicular body sorting pathway: VPS36, CHMP4A, CHMP1A, CHMP3, PDCD6IP, PTPN23, CHMP2B, VTA1, VPS37A, CHMP7, CHMP4C, CHMP5, MVB12B, UBAP1, UEVLD, UBAP1L, TSG101, LOC101057146, VPS37C, CHMP4B, CHMP2A, VPS4B, MVB12A, VPS37B, CK820_G0048024, ENSPTRP00000070037, ENSPTRP00000071392, VPS37D, ENSPTRP00000072458, LOC104003887, SNF8, VPS28-2, VPS37D-2, CK820_G0038955, VPS25, VPS4A, VPS28
Multivesicular body assembly: VPS36, CHMP1A, CHMP3, PDCD6IP, CHMP2B, VTA1, VPS37A, CHMP7, CHMP4C, CHMP5, MVB12B, UEVLD, TSG101, LOC101057146, VPS37C, CHMP4B, CHMP2A, VPS4B, MVB12A, VPS37B, CK820_G0048024, ENSPTRP00000070037, VPS37D, ENSPTRP00000072458, LOC104003887, SNF8, VPS28-2, VPS37D-2, CK820_G0038955, VPS25, VPS4A, VPS28
Protein transport to vacuole involved in ubiquitin-dependent protein catabolic process via the multivesicular body sorting pathway: VPS36, MVB12B, TSG101, VPS37C, MVB12A, VPS37B, CK820_G0048024, ENSPTRP00000070037, ENSPTRP00000072458, SNF8, VPS28-2, CK820_G0038955, VPS25, VPS28
